# Fatty acid degradation - Emticicia sp. 21SJ11W-3
KEGG pathway emz00071
Organism: Emticicia sp. 21SJ11W-3 (Prokaryotes > Bacteria > Bacteroidota > Emticicia)
Derived from the reference map by orthology, which does not show that the pathway is active here.
Class: Metabolism > Lipid metabolism

beta-Oxidation (module M00087, complete in this genome):
1. Palmitoyl-CoA => trans-Hexadec-2-enoyl-CoA. Palmitoyl-CoA + FAD <=> trans-Hexadec-2-enoyl-CoA + FADH2 (R01279, EC 1.3.3.6, 1.3.8.7). Catalysed by acyl-CoA oxidase: MB380_12645; acyl-CoA dehydrogenase: MB380_00990.
2. trans-Hexadec-2-enoyl-CoA <=> (S)-3-Hydroxyhexadecanoyl-CoA. (S)-3-Hydroxyhexadecanoyl-CoA <=> trans-Hexadec-2-enoyl-CoA + H2O (R04738, EC 4.2.1.17). Catalysed by 3-hydroxyacyl-CoA dehydrogenase / enoyl-CoA hydratase / 3-hydroxybutyryl-CoA epimerase: MB380_05840.
3. (S)-3-Hydroxyhexadecanoyl-CoA <=> 3-Oxopalmitoyl-CoA. (S)-3-Hydroxyhexadecanoyl-CoA + NAD+ <=> 3-Oxopalmitoyl-CoA + NADH + H+ (R04737, EC 1.1.1.35). Catalysed by 3-hydroxyacyl-CoA dehydrogenase / enoyl-CoA hydratase / 3-hydroxybutyryl-CoA epimerase: MB380_05840; 3-hydroxyacyl-CoA dehydrogenase: MB380_17960.
4. 3-Oxopalmitoyl-CoA <=> Tetradecanoyl-CoA + Acetyl-CoA. Tetradecanoyl-CoA + Acetyl-CoA <=> CoA + 3-Oxopalmitoyl-CoA (R03991, EC 2.3.1.16). Catalysed by acetyl-CoA acyltransferase: MB380_17965.
5. Tetradecanoyl-CoA => trans-Tetradec-2-enoyl-CoA. Tetradecanoyl-CoA + FAD <=> trans-Tetradec-2-enoyl-CoA + FADH2 (R03990, EC 1.3.3.6, 1.3.8.7). Catalysed by acyl-CoA oxidase: MB380_12645; acyl-CoA dehydrogenase: MB380_00990.
6. trans-Tetradec-2-enoyl-CoA <=> (S)-3-Hydroxytetradecanoyl-CoA. (S)-3-Hydroxytetradecanoyl-CoA <=> trans-Tetradec-2-enoyl-CoA + H2O (R04740, EC 4.2.1.17). Catalysed by 3-hydroxyacyl-CoA dehydrogenase / enoyl-CoA hydratase / 3-hydroxybutyryl-CoA epimerase: MB380_05840.
7. (S)-3-Hydroxytetradecanoyl-CoA <=> 3-Oxotetradecanoyl-CoA. (S)-3-Hydroxytetradecanoyl-CoA + NAD+ <=> 3-Oxotetradecanoyl-CoA + NADH (R04739, EC 1.1.1.35). Catalysed by 3-hydroxyacyl-CoA dehydrogenase / enoyl-CoA hydratase / 3-hydroxybutyryl-CoA epimerase: MB380_05840; 3-hydroxyacyl-CoA dehydrogenase: MB380_17960.
8. 3-Oxotetradecanoyl-CoA <=> Lauroyl-CoA + Acetyl-CoA. Lauroyl-CoA + Acetyl-CoA <=> CoA + 3-Oxotetradecanoyl-CoA (R03858, EC 2.3.1.16). Catalysed by acetyl-CoA acyltransferase: MB380_17965.
9. Lauroyl-CoA => 2-trans-Dodecenoyl-CoA. Lauroyl-CoA + FAD <=> 2-trans-Dodecenoyl-CoA + FADH2 (R03857, EC 1.3.3.6, 1.3.8.7). Catalysed by acyl-CoA oxidase: MB380_12645; acyl-CoA dehydrogenase: MB380_00990.
10. 2-trans-Dodecenoyl-CoA <=> (S)-3-Hydroxydodecanoyl-CoA. (S)-3-Hydroxydodecanoyl-CoA <=> 2-trans-Dodecenoyl-CoA + H2O (R04170, EC 4.2.1.17). Catalysed by 3-hydroxyacyl-CoA dehydrogenase / enoyl-CoA hydratase / 3-hydroxybutyryl-CoA epimerase: MB380_05840.
11. (S)-3-Hydroxydodecanoyl-CoA <=> 3-Oxododecanoyl-CoA. (S)-3-Hydroxydodecanoyl-CoA + NAD+ <=> 3-Oxododecanoyl-CoA + NADH + H+ (R04741, EC 1.1.1.35). Catalysed by 3-hydroxyacyl-CoA dehydrogenase / enoyl-CoA hydratase / 3-hydroxybutyryl-CoA epimerase: MB380_05840; 3-hydroxyacyl-CoA dehydrogenase: MB380_17960.
12. 3-Oxododecanoyl-CoA <=> Decanoyl-CoA + Acetyl-CoA. Decanoyl-CoA + Acetyl-CoA <=> CoA + 3-Oxododecanoyl-CoA (R04742, EC 2.3.1.16). Catalysed by acetyl-CoA acyltransferase: MB380_17965.
13. Decanoyl-CoA => trans-Dec-2-enoyl-CoA. Decanoyl-CoA + FAD <=> trans-Dec-2-enoyl-CoA + FADH2 (R04754, EC 1.3.3.6, 1.3.8.7). Catalysed by acyl-CoA oxidase: MB380_12645; acyl-CoA dehydrogenase: MB380_00990.
14. trans-Dec-2-enoyl-CoA <=> (S)-Hydroxydecanoyl-CoA. (S)-Hydroxydecanoyl-CoA <=> trans-Dec-2-enoyl-CoA + H2O (R04744, EC 4.2.1.17). Catalysed by 3-hydroxyacyl-CoA dehydrogenase / enoyl-CoA hydratase / 3-hydroxybutyryl-CoA epimerase: MB380_05840.
15. (S)-Hydroxydecanoyl-CoA <=> 3-Oxodecanoyl-CoA. (S)-Hydroxydecanoyl-CoA + NAD+ <=> 3-Oxodecanoyl-CoA + NADH + H+ (R04743, EC 1.1.1.35). Catalysed by 3-hydroxyacyl-CoA dehydrogenase: MB380_17960.
16. 3-Oxodecanoyl-CoA <=> Octanoyl-CoA + Acetyl-CoA. Octanoyl-CoA + Acetyl-CoA <=> CoA + 3-Oxodecanoyl-CoA (R03778, EC 2.3.1.16). Catalysed by acetyl-CoA acyltransferase: MB380_17965.
17. Octanoyl-CoA => trans-Oct-2-enoyl-CoA. Octanoyl-CoA + FAD <=> trans-Oct-2-enoyl-CoA + FADH2 (R03777, EC 1.3.3.6, 1.3.8.7). Catalysed by acyl-CoA oxidase: MB380_12645; acyl-CoA dehydrogenase: MB380_00990.
18. trans-Oct-2-enoyl-CoA <=> (S)-3-Hydroxyoctanoyl-CoA. (S)-3-Hydroxyoctanoyl-CoA <=> trans-Oct-2-enoyl-CoA + H2O (R04746, EC 4.2.1.17). Catalysed by 3-hydroxyacyl-CoA dehydrogenase / enoyl-CoA hydratase / 3-hydroxybutyryl-CoA epimerase: MB380_05840.
19. (S)-3-Hydroxyoctanoyl-CoA <=> 3-Oxooctanoyl-CoA. (S)-3-Hydroxyoctanoyl-CoA + NAD+ <=> 3-Oxooctanoyl-CoA + NADH + H+ (R04745, EC 1.1.1.35). Catalysed by 3-hydroxyacyl-CoA dehydrogenase / enoyl-CoA hydratase / 3-hydroxybutyryl-CoA epimerase: MB380_05840; 3-hydroxyacyl-CoA dehydrogenase: MB380_17960.
20. 3-Oxooctanoyl-CoA <=> Hexanoyl-CoA + Acetyl-CoA. Hexanoyl-CoA + Acetyl-CoA <=> CoA + 3-Oxooctanoyl-CoA (R04747, EC 2.3.1.16). Catalysed by acetyl-CoA acyltransferase: MB380_17965.
21. Hexanoyl-CoA => trans-Hex-2-enoyl-CoA. Hexanoyl-CoA + FAD <=> trans-Hex-2-enoyl-CoA + FADH2 (R04751, EC 1.3.3.6, 1.3.8.7). Catalysed by acyl-CoA oxidase: MB380_12645; acyl-CoA dehydrogenase: MB380_00990.
22. trans-Hex-2-enoyl-CoA <=> (S)-Hydroxyhexanoyl-CoA. (S)-Hydroxyhexanoyl-CoA <=> trans-Hex-2-enoyl-CoA + H2O (R04749, EC 4.2.1.17). Catalysed by 3-hydroxyacyl-CoA dehydrogenase / enoyl-CoA hydratase / 3-hydroxybutyryl-CoA epimerase: MB380_05840.
23. (S)-Hydroxyhexanoyl-CoA <=> 3-Oxohexanoyl-CoA. (S)-Hydroxyhexanoyl-CoA + NAD+ <=> 3-Oxohexanoyl-CoA + NADH + H+ (R04748, EC 1.1.1.35). Catalysed by 3-hydroxyacyl-CoA dehydrogenase / enoyl-CoA hydratase / 3-hydroxybutyryl-CoA epimerase: MB380_05840; 3-hydroxyacyl-CoA dehydrogenase: MB380_17960.
24. 3-Oxohexanoyl-CoA <=> Butanoyl-CoA + Acetyl-CoA. Acetyl-CoA + Butanoyl-CoA <=> CoA + 3-Oxohexanoyl-CoA (R01177, EC 2.3.1.16, 2.3.1.9). Catalysed by acetyl-CoA C-acetyltransferase: MB380_11075, MB380_17910; acetyl-CoA acyltransferase: MB380_17965.
25. Butanoyl-CoA => Crotonoyl-CoA. Butanoyl-CoA + FAD <=> FADH2 + Crotonoyl-CoA (R01175, EC 1.3.3.6, 1.3.8.7). Catalysed by acyl-CoA oxidase: MB380_12645; acyl-CoA dehydrogenase: MB380_00990.
26. Crotonoyl-CoA <=> (S)-3-Hydroxybutanoyl-CoA. (S)-3-Hydroxybutanoyl-CoA <=> Crotonoyl-CoA + H2O (R03026, EC 4.2.1.17). Catalysed by 3-hydroxyacyl-CoA dehydrogenase / enoyl-CoA hydratase / 3-hydroxybutyryl-CoA epimerase: MB380_05840.
27. (S)-3-Hydroxybutanoyl-CoA <=> Acetoacetyl-CoA. (S)-3-Hydroxybutanoyl-CoA + NAD+ <=> Acetoacetyl-CoA + NADH + H+ (R01975, EC 1.1.1.35). Catalysed by 3-hydroxyacyl-CoA dehydrogenase / enoyl-CoA hydratase / 3-hydroxybutyryl-CoA epimerase: MB380_05840; 3-hydroxyacyl-CoA dehydrogenase: MB380_17960.
28. Acetoacetyl-CoA <=> Acetyl-CoA. 2 Acetyl-CoA <=> CoA + Acetoacetyl-CoA (R00238, EC 2.3.1.16, 2.3.1.9). Catalysed by acetyl-CoA C-acetyltransferase: MB380_11075, MB380_17910; acetyl-CoA acyltransferase: MB380_17965.

Further reactions:
  Hexadecanoic acid <=> Palmitoyl-CoA. ATP + Hexadecanoic acid + CoA <=> AMP + Palmitoyl-CoA + Diphosphate (R01280, EC 6.2.1.3). Catalysed by long-chain-fatty-acid---CoA ligase: MB380_07415, MB380_19930, MB380_20945, MB380_21285.
  (S)-3-Hydroxybutanoyl-CoA <=> (R)-3-Hydroxybutanoyl-CoA (R03276, EC 5.1.2.3). Catalysed by 3-hydroxyacyl-CoA dehydrogenase / enoyl-CoA hydratase / 3-hydroxybutyryl-CoA epimerase: MB380_05840.
  Glutaryl-CoA => Crotonoyl-CoA. Glutaryl-CoA + FAD <=> FADH2 + Crotonoyl-CoA + CO2 (R02487, EC 1.3.8.6). Catalysed by glutaryl-CoA dehydrogenase: MB380_04765.
  Aldehyde <=> Fatty acid. Aldehyde + NAD+ + H2O <=> Fatty acid + NADH + H+ (R00631, EC 1.2.1.3). Catalysed by aldehyde dehydrogenase (NAD+): MB380_10605.

Modules complete in this genome:
  beta-Oxidation, acyl-CoA synthesis (M00086)
  beta-Oxidation (M00087)
